MapMan bin: External stimuli response > symbiont
Species: Calamus simplicifolius
Database: MapMan bin assignment (PLAZA 5.0)
Identifier: 26.10
Parent bin: External stimuli response
Child terms with annotated genes: External stimuli response > symbiont > symbiosis signalling pathway (31); External stimuli response > symbiont > arbuscule branching (9); External stimuli response > symbiont > lipid biosynthesis (2); External stimuli response > symbiont > solute transport (2)

External stimuli response > symbiont > symbiosis signalling pathway (31):
CALSI_Maker00012217, CALSI_Maker00034891, CALSI_Maker00016014, CALSI_Maker00044753, CALSI_Maker00037577, CALSI_Maker00036004, CALSI_Maker00032149, CALSI_Maker00047091, CALSI_Maker00002427, CALSI_Maker00005148, CALSI_Maker00038176, CALSI_Maker00016822, CALSI_Maker00044674, CALSI_Maker00028782, CALSI_Maker00020192, CALSI_Maker00035777, CALSI_Maker00007747, CALSI_Maker00018405, CALSI_Maker00044878, CALSI_Maker00041297, CALSI_Maker00003105, CALSI_Maker00033013, CALSI_Maker00020198, CALSI_Maker00049449, CALSI_Maker00033338,
CALSI_Maker00024680, CALSI_Maker00022617, CALSI_Maker00018356, CALSI_Maker00045417, CALSI_Maker00048102, CALSI_Maker00035984

External stimuli response > symbiont > arbuscule branching (9):
CALSI_Maker00002977 CALSI_Maker00006064 CALSI_Maker00006289 CALSI_Maker00007705 CALSI_Maker00008782 CALSI_Maker00010227 CALSI_Maker00017652 CALSI_Maker00021210 CALSI_Maker00023508

External stimuli response > symbiont > lipid biosynthesis (2):
CALSI_Maker00048855 CALSI_Maker00024886

External stimuli response > symbiont > solute transport (2):
CALSI_Maker00004163 CALSI_Maker00013346
